Organism: Nitrosopumilus cobalaminigenes. Proteins placed by automatic annotation (unreviewed entries).

Other members. Genes: serB (C5F47_05775, A0A7D5M0R8)

Pathway: L-serine biosynthesis (amino-acid biosynthesis) in Nitrosopumilus cobalaminigenes.
